Folate Metabolism in Pseudosphingobacterium domesticum DSM 18733
Subsystem of EMBL GEMs Pseudosphingobacterium domesticum DSM 18733, a genome-scale metabolic model of Pseudosphingobacterium domesticum DSM 18733. It holds 11 reactions and 11 genes.
The model file names no subsystems; reactions are grouped by the subsystem or pathway that their identifiers have in BiGG, VMH, KEGG or MetaCyc, so a group may be only a fragment of its pathway.

1. Alkaline phosphatase  Dihydroneopterin, EC 3.1.3.1
   2-Amino-4-hydroxy-6-(erythro-1,2,3-trihydroxypropyl)dihydropteridine triphosphate + 3 H2O => Dihydroneopterin + 2 H+ + 3 Phosphate  (cytosol)
   Genes: WP_093324684.1 or WP_093326284.1

2. Dihydrofolate reductase
   7,8-Dihydrofolate + NADP+ <=> NADPH + Folate  (cytosol)
   Genes: WP_093321772.1

3. Glycolaldehyde dehydrogenase, EC 1.2.1.21
   Glycolaldehyde + H2O + NAD+ => Glycolate + 2 H+ + NADH  (cytosol)
   Genes: WP_093323662.1

4. 2-amino-4-hydroxy-6-hydroxymethyldihydropteridine diphosphokinase
   ATP + 2 Amino 4 hydroxy 6 hydroxymethyl 7 8 dihydropteridine => AMP + H+ + 2 Amino 4 hydroxy 6 hydroxymethyl 7 8 dihydropteridine diphosphate  (cytosol)
   Genes: WP_093322033.1

5. Dihydropteroate synthase, EC 2.5.1.15
   4-Aminobenzoate + 2 Amino 4 hydroxy 6 hydroxymethyl 7 8 dihydropteridine diphosphate => Dihydropteroate + Diphosphate  (cytosol)
   Genes: WP_093330097.1

6. Methylenetetrahydrofolate dehydrogenase (NADP), EC 1.5.1.5
   5,10-Methylenetetrahydrofolate + NADP+ <=> 5,10-Methenyltetrahydrofolate + NADPH  (cytosol)
   Genes: WP_093318110.1

7. Methenyltetrahydrofolate cyclohydrolase, EC 3.5.4.9
   H2O + 5,10-Methenyltetrahydrofolate <=> 10-Formyltetrahydrofolate + H+  (cytosol)
   Genes: WP_093318110.1

8. Formyltetrahydrofolate deformylase, EC 3.5.1.10
   10-Formyltetrahydrofolate + H2O => Formate + H+ + 5,6,7,8-Tetrahydrofolate  (cytosol)
   Genes: WP_093328379.1

9. Tetrahydrofolate aminomethyltransferase, EC 2.1.2.10
   H2O + 5,10-Methenyltetrahydrofolate => 5-Formyltetrahydrofolate + H+  (cytosol)
   Genes: WP_093326427.1

10. 5 formethyltetrahydrofolate cyclo ligase, EC 6.3.3.2
   5-Formyltetrahydrofolate + ATP => ADP + 5,10-Methenyltetrahydrofolate + Phosphate  (cytosol)
   Genes: WP_093328655.1

11. 5 10 methylenetetrahydrofolatereductase  NADPH, EC 1.5.1.20
   2 H+ + 5,10-Methylenetetrahydrofolate + NADPH => 5-Methyltetrahydrofolate + NADP+  (cytosol)
   Genes: WP_093330863.1